Organism: Asparagus officinalis
Source: MapMan bin assignment (PLAZA 5.0)

Genes assigned to this bin (1):
- evm.TU.AsparagusV1_07.1038.V1.1

MapMan bin: Protein biosynthesis > organelle machinery > plastidial ribosome > large ribosomal subunit proteome > component psRPL18
Identifier: 17.7.2.1.16
Parent bin: Protein biosynthesis > organelle machinery > plastidial ribosome > large ribosomal subunit proteome
